Organism: Mus musculus (translated from human by orthology)
Modification: phosphorylation
Evidence: text mining, prediction, high-throughput screens or automatic expansion of pathway diagrams; not curated as such by hand; the effect may be indirect

Proteins and sites reported downstream:
- Cttn: Tyr141 [PhosphoNetworks]; Tyr178 [PhosphoNetworks]; Tyr215 [PhosphoNetworks]; Ser261 [PhosphoNetworks]
- Frk: Tyr53 [PhosphoNetworks]; Tyr504 [PhosphoNetworks]
- Gna12: Ser66 [PhosphoNetworks]
- Gsk3b: Ser9 [REACH; PMID 23010592, 27628214]

Upstream protein: Styk1
Protein name: Tyrosine-protein kinase STYK1